Transport in Streptomyces griseochromogenes ATCC 14511
Subsystem of EMBL GEMs Streptomyces griseochromogenes ATCC 14511, a genome-scale metabolic model of Streptomyces griseochromogenes ATCC 14511. It holds 108 reactions and 119 genes.
The model file names no subsystems; reactions are grouped by the subsystem or pathway that their identifiers have in BiGG, VMH, KEGG or MetaCyc, so a group may be only a fragment of its pathway.

1. 2  hydroxymethyl phenol transport inout via proton symport (2HXMPt6)
   H+ [extracellular space] + 2 Hydroxymethyl phenol [extracellular space] ⇌ H+ [cytosol] + 2 Hydroxymethyl phenol [cytosol]

2. 3  AMP transport inout via proton symport (3AMPt6)
   3'-AMP [extracellular space] + H+ [extracellular space] ⇌ H+ [cytosol] + 3'-AMP [cytosol]

3. 3  CMP transport in via proton symport (3CMPt6)
   3'-cmp [extracellular space] + H+ [extracellular space] ⇌ H+ [cytosol] + 3'-cmp [cytosol]

4. Guanosine 3  phsophate transport inout via proton symport (3GMPt6)
   3'-GMP [extracellular space] + H+ [extracellular space] ⇌ H+ [cytosol] + 3'-GMP [cytosol]

5. 3  UMP transport in via proton symport (3UMPt6)
   3'-UMP [extracellular space] + H+ [extracellular space] ⇌ H+ [cytosol] + 3'-UMP [cytosol]

6. L arabinitol transport via passive diffusion (ABTt_1)
   L Arabinitol [extracellular space] ⇌ L Arabinitol [cytosol]

7. N-Acetyl-D-glucosamine transport via PEP:Pyr PTS (ACGApts)
   Phosphoenolpyruvate [cytosol] + N-Acetyl-D-glucosamine [extracellular space] → N-Acetyl-D-glucosamine 6-phosphate [cytosol] + Pyruvate [cytosol]
   Genes: WP_067301914.1 and WP_067312162.1 and WP_067315002.1

8. ACYSBMNt
   Acetyl-cystine-bimane [cytosol] ⇌ Acetyl-cystine-bimane [extracellular space]

9. Adenosine transport in via proton symport (ADNt2)
   Adenosine [extracellular space] + H+ [extracellular space] → Adenosine [cytosol] + H+ [cytosol]
   Genes: WP_067305981.1

10. L-arabinose transport via ABC system (ARBabc), EC 3.6.3.17
   ATP [cytosol] + H2O [cytosol] + L-Arabinose [extracellular space] → ADP [cytosol] + L-Arabinose [cytosol] + H+ [cytosol] + Phosphate [cytosol]
   Genes: WP_067304685.1 or (WP_067303904.1 and WP_067314207.1 and WP_067314835.1)

11. L-arabinose transport via proton symport (ARBt2r)
   L-Arabinose [extracellular space] + H+ [extracellular space] ⇌ L-Arabinose [cytosol] + H+ [cytosol]
   Genes: WP_067302297.1

12. Arbutin transport via PEPPyr PTS (ARBTpts)
   Phosphoenolpyruvate [cytosol] + Arbutin [extracellular space] → Arbutin 6-phosphate [cytosol] + Pyruvate [cytosol]

13. L asparagine reversible transport via proton symport (ASNt2r)
   L-Asparagine [extracellular space] + H+ [extracellular space] ⇌ L-Asparagine [cytosol] + H+ [cytosol]
   Genes: WP_067309825.1

14. Beta Alanine transport in via proton symport (BALAt2r)
   Beta-Alanine [extracellular space] + H+ [extracellular space] → Beta-Alanine [cytosol] + H+ [cytosol]
   Genes: WP_067314493.1

15. BMNt
   Bimane [cytosol] ⇌ Bimane [extracellular space]

16. R R  butanediol transport (BTDt_RR)
   R R 2 3 Butanediol [cytosol] ⇌ R R 2 3 Butanediol [extracellular space]

17. Butanesulfonate transport via ABC system (BUTSabc)
   ATP [cytosol] + H2O [cytosol] + Butanesulfonate [extracellular space] → ADP [cytosol] + H+ [cytosol] + Phosphate [cytosol] + Butanesulfonate [cytosol]
   Genes: WP_067299778.1 and WP_067302707.1 and WP_067318364.1

18. Calcium efflux  via ABC system (CA2abc1), EC 3.6.3, 3.6.3.8
   ATP [cytosol] + Calcium [cytosol] + H2O [cytosol] → ADP [cytosol] + H+ [cytosol] + Phosphate [cytosol] + Calcium [extracellular space]
   Genes: WP_067315919.1

19. Calcium transport inout via proton antiporter (CAt4)
   Calcium [cytosol] + H+ [extracellular space] ⇌ H+ [cytosol] + Calcium [extracellular space]
   Genes: WP_067313318.1

20. Cellobiose transport via PEP:Pyr PTS (CELLBpts_1)
   Phosphoenolpyruvate [cytosol] + Cellobiose [extracellular space] → Pyruvate [periplasm] + 6pgg c [cytosol]

21. Choline transport via ABC system (CHLabc)
   ATP [cytosol] + H2O [cytosol] + Choline [extracellular space] → ADP [cytosol] + Choline [cytosol] + H+ [cytosol] + Phosphate [cytosol]
   Genes: WP_067302562.1 and WP_067302576.1 and WP_067305061.1 and WP_099053277.1

22. Cobalt (Co+2) transport via diffusion (extracellular to cytoplasm) (COBALTt5)
   Co2+ [cytosol] ⇌ Co2+ [extracellular space]
   Genes: WP_067313341.1

23. L-carnitine transport via ABC system (CRNabc)
   ATP [cytosol] + H2O [cytosol] + L-Carnitine [extracellular space] → ADP [cytosol] + L-Carnitine [cytosol] + H+ [cytosol] + Phosphate [cytosol]
   Genes: WP_067302562.1 and WP_067302576.1 and WP_067305061.1 and WP_099053277.1

24. Cytosine transport in via proton symport (CSNt2)
   Cytosine [extracellular space] + H+ [extracellular space] → Cytosine [cytosol] + H+ [cytosol]
   Genes: WP_067305981.1 or WP_067309860.1

25. Diacetyl transport out via proton antiport (DACTt3)
   H+ [extracellular space] + Diacetyl [cytosol] → H+ [cytosol] + Diacetyl [extracellular space]

26. D-alanine transport via proton symport (DALAt2r)
   D-Alanine [extracellular space] + H+ [extracellular space] ⇌ D-Alanine [cytosol] + H+ [cytosol]
   Genes: WP_067315019.1

27. Dihydroxyacetone transport via facilitated diffusion (DHAt)
   Dihydroxyacetone [extracellular space] ⇌ Dihydroxyacetone [cytosol]

28. Dipeptide transport via ABC system  cgly (DIPEPabc15)
   ATP [cytosol] + H2O [cytosol] + Cys-Gly [extracellular space] → ADP [cytosol] + Cys-Gly [cytosol] + H+ [cytosol] + Phosphate [cytosol]
   Genes: WP_067300200.1 and WP_067300203.1 and WP_067304435.1 and WP_079146549.1

29. D-serine transport via proton symport (DSERt2)
   H+ [extracellular space] + D-Serine [extracellular space] ⇌ H+ [cytosol] + D-Serine [cytosol]
   Genes: WP_067315019.1

30. Ethanesulfonate transport via ABC system (ETHSabc)
   ATP [cytosol] + H2O [cytosol] + Ethanesulfonate [extracellular space] → ADP [cytosol] + H+ [cytosol] + Phosphate [cytosol] + Ethanesulfonate [cytosol]
   Genes: WP_067299778.1 and WP_067302707.1 and WP_067318364.1

31. Iron (II) transport via ABC system (FE2abc)
   ATP [cytosol] + H2O [cytosol] + Fe2+ [extracellular space] → ADP [cytosol] + Fe2+ [cytosol] + H+ [cytosol] + Phosphate [cytosol]
   Genes: WP_067314406.1 or (WP_067309205.1 and WP_067311003.1)

32. Iron (III) transport via ABC system (FE3abc), EC 3.6.3.30
   ATP [cytosol] + H2O [cytosol] + Fe3+ [extracellular space] → ADP [cytosol] + Fe3+ [cytosol] + H+ [cytosol] + Phosphate [cytosol]
   Genes: WP_067309205.1 and WP_067311003.1

33. D-fructose transport via PEP:Pyr PTS (FRUpts)
   Phosphoenolpyruvate [cytosol] + D-Fructose [extracellular space] → D-Fructose 1-phosphate [cytosol] + Pyruvate [cytosol]
   Genes: WP_067315525.1 or (WP_067312162.1 and WP_067315525.1) or (WP_067301914.1 and WP_067312162.1 and WP_067315525.1)

34. D-fructose transport in via proton symport (periplasm) (FRUt3)
   D-Fructose [periplasm] + H+ [periplasm] → D-Fructose [cytosol] + H+ [cytosol]
   Genes: WP_067301303.1

35. Fumarate reversible transport via symport (FUMt2r)
   Fumarate [extracellular space] + H+ [extracellular space] ⇌ Fumarate [cytosol] + H+ [cytosol]
   Genes: WP_067300828.1

36. D galactose transport in via proton symport (GALt2)
   D-Galactose [extracellular space] + H+ [extracellular space] → D-Galactose [cytosol] + H+ [cytosol]
   Genes: WP_067302297.1 or WP_079146788.1

37. Galactitol transport via PEP:Pyr PTS (GALTpts)
   Phosphoenolpyruvate [cytosol] + Galactitol [extracellular space] → Galactitol 1-phosphate [cytosol] + Pyruvate [cytosol]

38. D-galacturonate transport via proton symport, reversible (GALURt2r)
   D-Galacturonate [extracellular space] + H+ [extracellular space] ⇌ D-Galacturonate [cytosol] + H+ [cytosol]
   Genes: WP_067316116.1

39. D gluconate transport via proton symport (GLCNt2ir)
   H+ [extracellular space] + D Gluconate [extracellular space] → H+ [cytosol] + D Gluconate [cytosol]
   Genes: WP_067300086.1

40. D-gluconate transport via proton symport, reversible (GLCNt2r)
   D-Gluconate [extracellular space] + H+ [extracellular space] ⇌ D-Gluconate [cytosol] + H+ [cytosol]
   Genes: WP_067300086.1

41. D-glucose transport via PEP:Pyr PTS (GLCpts)
   Phosphoenolpyruvate [cytosol] + D-Glucose [extracellular space] → D-Glucose 6-phosphate [cytosol] + Pyruvate [cytosol]
   Genes: WP_067312160.1 or (WP_030610403.1 and WP_067312160.1)

42. D-glucuronate transport via proton symport, reversible (GLCURt2r)
   D-Glucuronate [extracellular space] + H+ [extracellular space] ⇌ D-Glucuronate [cytosol] + H+ [cytosol]
   Genes: WP_067316116.1

43. L-glutamine transport via ABC system (GLNabc), EC 3.6.3.21
   ATP [cytosol] + H2O [cytosol] + L-Glutamine [extracellular space] → ADP [cytosol] + L-Glutamine [cytosol] + H+ [cytosol] + Phosphate [cytosol]
   Genes: WP_067301702.1 and WP_067303361.1 and WP_067303363.1 and WP_067314881.1

44. L-glutamate transport via ABC system (GLUabc), EC 3.6.3.21
   ATP [cytosol] + H2O [cytosol] + L-Glutamate [extracellular space] → ADP [cytosol] + L-Glutamate [cytosol] + H+ [cytosol] + Phosphate [cytosol]
   Genes: WP_067313129.1 and WP_067313131.1

45. Glucan transport via ATP transporter (GLUCAN2abc)
   ATP [cytosol] + H2O [cytosol] + Beta-1,3/1,4-glucan (Barley, n=6, Glc beta1->3,4 Glc) [extracellular space] → ADP [cytosol] + H+ [cytosol] + Phosphate [cytosol] + Beta-1,3/1,4-glucan (Barley, n=6, Glc beta1->3,4 Glc) [cytosol]

46. Glucan transport via ATP transporter (GLUCANabc)
   ATP [cytosol] + H2O [cytosol] + Beta-1,3/1,4-glucan (Barley, n=4, Glc beta1->3,4 Glc) [extracellular space] → ADP [cytosol] + H+ [cytosol] + Phosphate [cytosol] + Beta-1,3/1,4-glucan (Barley, n=4, Glc beta1->3,4 Glc) [cytosol]

47. Glycine betaine transport via ABC system (GLYBabc)
   ATP [cytosol] + H2O [cytosol] + Glycine betaine [extracellular space] → ADP [cytosol] + Glycine betaine [cytosol] + H+ [cytosol] + Phosphate [cytosol]
   Genes: (WP_067299955.1 and WP_067308685.1 and WP_067312670.1) or (WP_067302562.1 and WP_067302576.1 and WP_067305061.1 and WP_099053277.1)

48. Glycine betaine transport via proton symport, reversible (GLYBt2r)
   Glycine betaine [extracellular space] + H+ [extracellular space] ⇌ Glycine betaine [cytosol] + H+ [cytosol]

49. Sn-Glycerol 3-phosphate transport via ABC system (GLYC3Pabc), EC 3.6.3.20
   ATP [cytosol] + H2O [cytosol] + Glycerol 3-phosphate [extracellular space] → ADP [cytosol] + Glycerol 3-phosphate [cytosol] + H+ [cytosol] + Phosphate [cytosol]
   Genes: (WP_067303902.1 and WP_067314207.1 and WP_099053046.1) or (WP_067304518.1 and WP_067313182.1 and WP_067314585.1 and WP_067316084.1)

50. Glycerol transport via uniport (facilitated diffusion) (GLYCt1)
   Glycerol [extracellular space] → Glycerol [cytosol]
   Genes: WP_066996351.1

51. Hexadecanoate transport via proton symport (HDCAt2pp)
   H+ [periplasm] + Hexadecanoate (n-C16:0) [periplasm] → H+ [cytosol] + Hexadecanoate (n-C16:0) [cytosol]
   Genes: WP_067300605.1

52. Hexanesulfonate transport via ABC system (HEXSabc)
   ATP [cytosol] + H2O [cytosol] + Hexanesulfonate [extracellular space] → ADP [cytosol] + H+ [cytosol] + Phosphate [cytosol] + Hexanesulfonate [cytosol]
   Genes: WP_067299778.1 and WP_067302707.1 and WP_067318364.1

53. Hydroquinone transport inout via proton symport (HQNt6)
   H+ [extracellular space] + Hydroquinone [extracellular space] ⇌ H+ [cytosol] + Hydroquinone [cytosol]

54. L isoleucine reversible transport via proton symport (ILEt2r)
   H+ [extracellular space] + L-Isoleucine [extracellular space] ⇌ H+ [cytosol] + L-Isoleucine [cytosol]
   Genes: WP_067305998.1 and WP_079146796.1

55. Inosine transport in via proton symport (INSt2)
   H+ [extracellular space] + Inosine [extracellular space] → H+ [cytosol] + Inosine [cytosol]
   Genes: WP_067305981.1

56. Inositol transport in via ABC transport (INSTabc)
   ATP [cytosol] + H2O [cytosol] + Myo-Inositol [extracellular space] → ADP [cytosol] + H+ [cytosol] + Myo-Inositol [cytosol] + Phosphate [cytosol]
   Genes: WP_067300766.1 and WP_067300769.1 and WP_067307733.1 and WP_067318059.1

57. Inositol transport in via proton symport (INSTt2)
   H+ [extracellular space] + Myo-Inositol [extracellular space] ⇌ H+ [cytosol] + Myo-Inositol [cytosol]
   Genes: WP_079146788.1

58. Isethionate transport via ABC system (ISTNTabc)
   ATP [cytosol] + H2O [cytosol] + Isethionate [extracellular space] → ADP [cytosol] + H+ [cytosol] + Phosphate [cytosol] + Isethionate [cytosol]
   Genes: WP_067299778.1 and WP_067302707.1 and WP_067318364.1

59. Cysteate transport via ABC system (LCYSTabc)
   ATP [cytosol] + H2O [cytosol] + L-Cysteate [extracellular space] → ADP [cytosol] + H+ [cytosol] + Phosphate [cytosol] + L-Cysteate [cytosol]
   Genes: WP_067299778.1 and WP_067302707.1 and WP_067318364.1

60. L leucine reversible transport via proton symport (LEUt2r)
   H+ [extracellular space] + L-Leucine [extracellular space] ⇌ H+ [cytosol] + L-Leucine [cytosol]
   Genes: WP_067305998.1 and WP_079146796.1

61. Laminoribiose transport via ABC-transporter (LMN2abc)
   ATP [cytosol] + H2O [cytosol] + Laminaribiose [extracellular space] → ADP [cytosol] + H+ [cytosol] + Phosphate [cytosol] + Laminaribiose [cytosol]

62. L lysine transport out via proton antiport reversible (LYSt3r)
   L-Lysine [cytosol] + H+ [extracellular space] → H+ [cytosol] + L-Lysine [extracellular space]
   Genes: WP_067314257.1

63. L malate reversible transport via proton symport (MALt2r)
   H+ [extracellular space] + L-Malate [extracellular space] ⇌ H+ [cytosol] + L-Malate [cytosol]
   Genes: WP_067300828.1

64. Maltose transport via ABC system (MALTabc), EC 3.6.3.19
   ATP [cytosol] + H2O [cytosol] + Maltose [extracellular space] → ADP [cytosol] + H+ [cytosol] + Maltose [cytosol] + Phosphate [cytosol]
   Genes: WP_067313770.1 and WP_067313772.1 and WP_067315065.1

65. D-mannose transport via PEP:Pyr PTS (MANpts)
   Phosphoenolpyruvate [cytosol] + D-Mannose [extracellular space] → D-Mannose 6-phosphate [cytosol] + Pyruvate [cytosol]
   Genes: WP_067315173.1

66. L-methionine transport via ABC system (METabc)
   ATP [cytosol] + H2O [cytosol] + L-Methionine [extracellular space] → ADP [cytosol] + H+ [cytosol] + L-Methionine [cytosol] + Phosphate [cytosol]
   Genes: (WP_055707746.1 and WP_067312545.1 and WP_099053338.1) or (WP_067312545.1 and WP_099053170.1 and WP_099053338.1)

67. Magnesium transport in/out via permease (no H+) (MGt5)
   Magnesium [extracellular space] → Magnesium [cytosol]
   Genes: WP_067300244.1 or WP_067308240.1 or WP_067313341.1 or WP_067317240.1

68. Manganese transport via ABC system (MNabc), EC 3.6.3.35
   ATP [cytosol] + H2O [cytosol] + Mn2+ [extracellular space] → ADP [cytosol] + H+ [cytosol] + Mn2+ [cytosol] + Phosphate [cytosol]
   Genes: WP_067314263.1 and WP_099053125.1

69. Manganese transport in via proton symport (MNt2)
   H+ [extracellular space] + Mn2+ [extracellular space] → H+ [cytosol] + Mn2+ [cytosol]
   Genes: WP_067317711.1

70. Methanesulfonate transport via ABC system (MSO3abc)
   ATP [cytosol] + H2O [cytosol] + Methanesulfonate [extracellular space] → ADP [cytosol] + H+ [cytosol] + Methanesulfonate [cytosol] + Phosphate [cytosol]
   Genes: WP_067299778.1 and WP_067302707.1 and WP_067318364.1

71. Sodium proton antiporter (H:NA is 2) (NAt3_2)
   Sodium [cytosol] + 2 H+ [extracellular space] → 2 H+ [cytosol] + Sodium [extracellular space]
   Genes: WP_067316800.1

72. Nickel transport via ABC system (NIabc), EC 3.6.3.24
   ATP [cytosol] + H2O [cytosol] + Nickel [extracellular space] → ADP [cytosol] + H+ [cytosol] + Nickel [cytosol] + Phosphate [cytosol]
   Genes: WP_067317410.1

73. O-antigen unit (O5) translocase (OAO5t3pp)
   H+ [periplasm] + Undecaprenyl diphosphate galactose-rhamnose-mannose-abequose-acetyl [cytosol] → H+ [cytosol] + Undecaprenyl diphosphate galactose-rhamnose-mannose-abequose-acetyl [periplasm]

74. O-antigen unit (O5) translocase (OAO5t3ex)
   Undecaprenyl diphosphate galactose-rhamnose-mannose-abequose-acetyl [periplasm] → Undecaprenyl diphosphate galactose-rhamnose-mannose-abequose-acetyl [extracellular space]

75. Pdima translocase (PDIMAT)
   Phthiocerol dimycocerosate A (Mtb) [cytosol] → Phthiocerol dimycocerosate A (Mtb) [extracellular space]

76. Phosphate transport via ABC system (PIabc), EC 3.6.3.27
   ATP [cytosol] + H2O [cytosol] + Phosphate [extracellular space] → ADP [cytosol] + H+ [cytosol] + 2 Phosphate [cytosol]
   Genes: WP_067316204.1

77. L-proline transport via ABC system (PROabc)
   ATP [cytosol] + H2O [cytosol] + L-Proline [extracellular space] → ADP [cytosol] + H+ [cytosol] + Phosphate [cytosol] + L-Proline [cytosol]
   Genes: (WP_067299955.1 and WP_067308685.1 and WP_067312670.1) or (WP_067302562.1 and WP_067302576.1 and WP_067305061.1 and WP_099053277.1)

78. Putrescine transport via ABC system (PTRCabc), EC 3.6.3.31
   ATP [cytosol] + H2O [cytosol] + Putrescine [extracellular space] → ADP [cytosol] + H+ [cytosol] + Phosphate [cytosol] + Putrescine [cytosol]
   Genes: (WP_067301481.1 and WP_067306103.1 and WP_067306106.1 and WP_067306107.1) or (WP_067301490.1 and WP_067306103.1 and WP_067306107.1 and WP_067306110.1) or (WP_067308939.1 and WP_067308942.1 and WP_067308945.1 and WP_067317786.1)

79. Agmatine/putrescine antiporter (periplasm) (AGMPTRCtpp)
   Putrescine [cytosol] + Agmatine [periplasm] ⇌ Agmatine [cytosol] + Putrescine [periplasm]

80. Raffinose transport in via proton symport (RAFFINt2)
   H+ [extracellular space] + Raffinose [extracellular space] → H+ [cytosol] + Raffinose [cytosol]

81. SKMt2
   H+ [extracellular space] + Shikimate [extracellular space] ⇌ H+ [cytosol] + Shikimate [cytosol]
   Genes: WP_067313316.1

82. Sulfate transport in via proton symport (SO4t2)
   H+ [extracellular space] + Sulfate [extracellular space] → H+ [cytosol] + Sulfate [cytosol]
   Genes: WP_067303444.1

83. Spermidine transport via ABC system (SPMDabc), EC 3.6.3.31
   ATP [cytosol] + H2O [cytosol] + Spermidine [extracellular space] → ADP [cytosol] + H+ [cytosol] + Phosphate [cytosol] + Spermidine [cytosol]
   Genes: (WP_067301490.1 and WP_067306103.1 and WP_067306107.1 and WP_067306110.1) or (WP_067308939.1 and WP_067308942.1 and WP_067308945.1 and WP_067317786.1)

84. Sulfur diffusion (St)
   Sulfur [extracellular space] ⇌ Sulfur [cytosol]
   Genes: none (spontaneous)

85. Sucrose transport via PEP:Pyr PTS (SUCpts)
   Phosphoenolpyruvate [cytosol] + Sucrose [extracellular space] → Pyruvate [cytosol] + Sucrose 6-phosphate [cytosol]
   Genes: WP_067301914.1 and WP_067312162.1 and WP_067315978.1

86. Sulfoacetate transport via ABC system (SULAabc)
   ATP [cytosol] + H2O [cytosol] + Sulfoacetate [extracellular space] → ADP [cytosol] + H+ [cytosol] + Phosphate [cytosol] + Sulfoacetate [cytosol]
   Genes: WP_067299778.1 and WP_067302707.1 and WP_067318364.1

87. Sulfate transport via ABC system (SULabc), EC 3.6.3.25
   ATP [cytosol] + H2O [cytosol] + Sulfate [extracellular space] → ADP [cytosol] + H+ [cytosol] + Phosphate [cytosol] + Sulfate [cytosol]
   Genes: WP_067303652.1

88. Taurine transport via ABC system (TAURabc), EC 3.6.3.36
   ATP [cytosol] + H2O [cytosol] + Taurine [extracellular space] → ADP [cytosol] + H+ [cytosol] + Phosphate [cytosol] + Taurine [cytosol]
   Genes: WP_067299778.1 and WP_067302707.1 and WP_067318364.1

89. L threonine reversible transport via proton symport (THRt2r)
   H+ [extracellular space] + L-Threonine [extracellular space] ⇌ H+ [cytosol] + L-Threonine [cytosol]
   Genes: WP_067299609.1

90. Thiosulfate transport via ABC system (TSULabc), EC 3.6.3.25
   ATP [cytosol] + H2O [cytosol] + Thiosulfate [extracellular space] → ADP [cytosol] + H+ [cytosol] + Phosphate [cytosol] + Thiosulfate [cytosol]
   Genes: WP_067303652.1

91. Uracil transport in via proton symport (URAt2)
   H+ [extracellular space] + Uracil [extracellular space] → H+ [cytosol] + Uracil [cytosol]
   Genes: WP_067312319.1

92. Urate permease (URATEt_1)
   H+ [extracellular space] + Urate [extracellular space] ⇌ H+ [cytosol] + Urate [cytosol]
   Genes: WP_067310695.1

93. L valine reversible transport via proton symport (VALt2r)
   H+ [extracellular space] + L-Valine [extracellular space] ⇌ H+ [cytosol] + L-Valine [cytosol]
   Genes: WP_067305998.1 and WP_079146796.1

94. Xanthine transport in via proton symport (XANt2)
   H+ [extracellular space] + Xanthine [extracellular space] → H+ [cytosol] + Xanthine [cytosol]
   Genes: WP_067310695.1

95. Xylotriose ABC transport (XYL3abc)
   ATP [cytosol] + H2O [cytosol] + Xylotriose [extracellular space] → ADP [cytosol] + H+ [cytosol] + Phosphate [cytosol] + Xylotriose [cytosol]

96. D-xylose transport via ABC system (XYLabc)
   ATP [cytosol] + H2O [cytosol] + D-Xylose [extracellular space] → ADP [cytosol] + H+ [cytosol] + Phosphate [cytosol] + D-Xylose [cytosol]
   Genes: (WP_067304280.1 and WP_067304297.1 and WP_067310883.1) or (WP_067314094.1 and WP_067314096.1 and WP_067314098.1)

97. Xylobiose ABC transport (XYLBabc)
   ATP [cytosol] + H2O [cytosol] + Xylobiose [extracellular space] → ADP [cytosol] + H+ [cytosol] + Phosphate [cytosol] + Xylobiose [cytosol]

98. D-xylose transport in via proton symport (XYLt2)
   H+ [extracellular space] + D-Xylose [extracellular space] → H+ [cytosol] + D-Xylose [cytosol]
   Genes: WP_067302297.1 or WP_067313904.1

99. Cadminum transport out via antiport (CD2t4)
   Cadmium [cytosol] + H+ [extracellular space] + Potassium [extracellular space] → H+ [cytosol] + Potassium [cytosol] + Cadmium [extracellular space]
   Genes: WP_067304056.1

100. NAKtr
   Potassium [cytosol] + Sodium [extracellular space] → Sodium [cytosol] + Potassium [extracellular space]
   Genes: WP_067309058.1

101. Potassium ABC transporter (Kabc), EC 3.6.3.12
   ATP [cytosol] + H2O [cytosol] + Potassium [extracellular space] → ADP [cytosol] + H+ [cytosol] + Potassium [cytosol] + Phosphate [cytosol]
   Genes: WP_067299522.1 and WP_067299523.1 and WP_067316797.1

102. Potassium transport via uniport (facilitated diffusion) (Kt1)
   Potassium [extracellular space] → Potassium [cytosol]
   Genes: WP_067314040.1

103. Zinc transport out via antiport (ZN2t4)
   Zinc [cytosol] + H+ [extracellular space] + Potassium [extracellular space] → H+ [cytosol] + Potassium [cytosol] + Zinc [extracellular space]
   Genes: WP_067304056.1

104. Zinc transport via ABC system (ZNabc), EC 3.6.3.5
   ATP [cytosol] + H2O [cytosol] + Zinc [extracellular space] → ADP [cytosol] + H+ [cytosol] + Phosphate [cytosol] + Zinc [cytosol]
   Genes: WP_067314263.1 and WP_099053125.1

105. Copper transport via ABC system (Cuabc), EC 3.6.3.4
   ATP [cytosol] + H2O [cytosol] + Cu2+ [extracellular space] → ADP [cytosol] + Cu2+ [cytosol] + H+ [cytosol] + Phosphate [cytosol]
   Genes: WP_067314732.1

106. Copper export via ATPase (Cut1), EC 3.6.3.4
   ATP [cytosol] + Cu2+ [cytosol] + H2O [cytosol] → ADP [cytosol] + H+ [cytosol] + Phosphate [cytosol] + Cu2+ [extracellular space]
   Genes: WP_067314732.1 or WP_067316583.1

107. D-ribose transport via ABC system (RIBabc), EC 3.6.3.17
   ATP [cytosol] + H2O [cytosol] + D-Ribose [extracellular space] → ADP [cytosol] + H+ [cytosol] + Phosphate [cytosol] + D-Ribose [cytosol]
   Genes: (WP_067304277.1 and WP_067314740.1 and WP_099053057.1) or (WP_067304534.1 and WP_067304537.1 and WP_067314742.1 and WP_067314746.1) or (WP_067310880.1 and WP_067314740.1 and WP_067314742.1 and WP_067314746.1)

108. D ribose transport out via ABC system (RIBabc1)
   ATP [cytosol] + H2O [cytosol] + D-Ribose [cytosol] → ADP [cytosol] + H+ [cytosol] + Phosphate [cytosol] + D-Ribose [extracellular space]
   Genes: WP_067310880.1 and WP_067314740.1 and WP_067314742.1 and WP_067314746.1